1,2-propanediol degradation in Pilibacter termitis

Class: Polyol metabolism. Proteins placed by automatic annotation (unreviewed entries).

Member: phosphate propanoyltransferase (EC 2.3.1.222). Genes: SAMN02745116_00103 (A0A1T4K5W7), SAMN02745116_01128 (A0A1T4MJT9)
  propanoyl-CoA + phosphate = propanoyl phosphate + CoA [RHEA:28046]
